Organism: Chitinophaga eiseniae. Proteins placed by automatic annotation (unreviewed entries).

Sub-pathway: L-threonine from L-aspartate
Step 1 of 5: aspartate kinase (EC 2.7.2.4). Genes: SAMN04488128_101358 (A0A1T4KXA8), SAMN04488128_103567 (A0A1T4SV02), HGH91_24810 (A0A847SJ29), HGH91_19250 (A0A847SNC6)
  L-aspartate + ATP = 4-phospho-L-aspartate + ADP [RHEA:23776]
Step 1 of 5: aspartate kinase (EC 2.7.2.4); homoserine dehydrogenase (EC 1.1.1.3). Genes: SAMN04488128_103594 (A0A1T4SVC4), thrA (HGH91_19125, A0A847SC12)
  L-aspartate + ATP = 4-phospho-L-aspartate + ADP [RHEA:23776]
  L-homoserine + NAD(+) = L-aspartate 4-semialdehyde + NADH + H(+) [RHEA:15757]
  L-homoserine + NADP(+) = L-aspartate 4-semialdehyde + NADPH + H(+) [RHEA:15761]
Step 2 of 5: aspartate-semialdehyde dehydrogenase (EC 1.2.1.11). Genes: asd (SAMN04488128_102960, A0A1T4RA17), asd (HGH91_11055, A0A847SP14)
  L-aspartate 4-semialdehyde + phosphate + NADP(+) = 4-phospho-L-aspartate + NADPH + H(+) [RHEA:24284]
Step 3 of 5: homoserine dehydrogenase (EC 1.1.1.3). Genes: SAMN04488128_105120 (A0A1T4TI46), HGH91_15200 (A0A847SIK8)
  L-homoserine + NADP(+) = L-aspartate 4-semialdehyde + NADPH + H(+) [RHEA:15761]
Step 4 of 5: homoserine kinase (EC 2.7.1.39). Genes: thrB (SAMN04488128_103595, A0A1T4SVE9), thrB (HGH91_19120, A0A847STC0)
  L-homoserine + ATP = O-phospho-L-homoserine + ADP + H(+) [RHEA:13985]
Step 5 of 5: threonine synthase (EC 4.2.3.1). Genes: SAMN04488128_103596 (A0A1T4SW59), thrC (HGH91_19115, A0A847SRW8)
  O-phospho-L-homoserine + H2O = L-threonine + phosphate [RHEA:10840]

Pathway: L-threonine biosynthesis (amino-acid biosynthesis) in Chitinophaga eiseniae.
